A KEGG organism pathway
Organism: Candidatus Blochmanniella floridana (Prokaryotes > Bacteria > Enterobacteria > Blochmanniella)
Genes are placed on KEGG's reference pathway by orthology. The organism may not use every step.

Genes
- rpsA (Bfl380): 30S ribosomal protein S1 [K02945]
- rpsB (Bfl271): 30S ribosomal protein S2 [K02967]
- rpsC (Bfl197): 30S ribosomal subunit protein S3 [K02982]
- rpsD (Bfl215): 30S ribosomal subunit protein S4 [K02986]
- rpsE (Bfl208): 30S ribosomal subunit protein S5 [K02988]
- rpsF (Bfl085): 30S ribosomal subunit protein S6 [K02990]
- rpsG (Bfl566): 30S ribosomal subunit protein S7 [K02992]
- rpsH (Bfl205): 30S ribosomal subunit protein S8 [K02994]
- rpsI (Bfl050): 30S ribosomal subunit protein S9 [K02996]
- rpsJ (Bfl190): 30S ribosomal subunit protein S10 [K02946]
- rpsK (Bfl214): 30S ribosomal subunit protein S11 [K02948]
- rpsL (Bfl567): 30S ribosomal subunit protein S12 [K02950]
- rpsM (Bfl213): 30S ribosomal subunit protein S13 [K02952]
- rpsN (Bfl204): 30S ribosomal subunit protein S14 [K02954]
- rpsO (Bfl107): 30S ribosomal subunit protein S15 [K02956]
- rpsP (Bfl173): 30S ribosomal subunit protein S16 [K02959]
- rpsQ (Bfl200): 30S ribosomal subunit protein S17 [K02961]
- rpsR (Bfl086): 30S ribosomal subunit protein S18 [K02963]
- rpsS (Bfl195): 30S ribosomal subunit protein S19 [K02965]
- rpsT (Bfl116): 30S ribosomal protein S20 [K02968]
- rpsU (Bfl058): 30S ribosomal subunit protein S21 [K02970]
- rplA (Bfl560): 50S ribosomal subunit protein L1 [K02863]
- rplB (Bfl194): 50S ribosomal subunit protein L2 [K02886]
- rplC (Bfl191): 50S ribosomal subunit protein L3 [K02906]
- rplD (Bfl192): 50S ribosomal subunit protein L4 [K02926]
- rplE (Bfl203): 50S ribosomal subunit protein L5 [K02931]
- rplF (Bfl206): 50S ribosomal subunit protein L6 [K02933]
- rplL (Bfl558): 50S ribosomal subunit protein L7/L12 [K02935]
- rplI (Bfl087): 50S ribosomal subunit protein L9 [K02939]
- rplJ (Bfl559): 50S ribosomal subunit protein L10 [K02864]
- rplK (Bfl561): 50S ribosomal subunit protein L11 [K02867]
- rplM (Bfl049): 50S ribosomal subunit protein L13 [K02871]
- rplN (Bfl201): 50S ribosomal subunit protein L14 [K02874]
- rplO (Bfl210): 50S ribosomal subunit protein L15 [K02876]
- rplP (Bfl198): 50S ribosomal subunit protein L16 [K02878]
- rplQ (Bfl217): 50S ribosomal subunit protein L17 [K02879]
- rplR (Bfl207): 50S ribosomal subunit protein L18 [K02881]
- rplS (Bfl176): 50S ribosomal subunit protein L19 [K02884]
- rplT (Bfl354): 50S ribosomal subunit protein L20 [K02887]
- rplU (Bfl093): 50S ribosomal subunit protein L21 [K02888]
- rplV (Bfl196): 50S ribosomal subunit protein L22 [K02890]
- rplW (Bfl193): 50S ribosomal subunit protein L23 [K02892]
- rplX (Bfl202): 50S ribosomal subunit protein L24 [K02895]
- rplY (Bfl473): 50s ribosomal protein L25 [K02897]
- rpmA (Bfl094): 50S ribosomal subunit protein L27 [K02899]
- rpmB (Bfl612): 50S ribosomal subunit protein L28 [K02902]
- rpmC (Bfl199): 50S ribosomal subunit protein L29 [K02904]
- rpmD (Bfl209): 50S ribosomal subunit protein L30 [K02907]
- rpmE (Bfl599): 50S ribosomal protein L31 [K02909]
- rpmF (Bfl408): 50S ribosomal protein L32 [K02911]
- rpmG (Bfl611): 50S ribosomal subunit protein L33 [K02913]
- rpmH (Bfl015): 50s ribosomal protein l34 [K02914]
- rpmI (Bfl353): 50S ribosomal subunit protein L35 [K02916]
- rpmJ (Bfl212): 50S ribosomal subunit protein L36 [K02919]
- 16S_rRNA (Bfl554): 16S rRNA [K01977]
- 23S_rRNA (Bfl552): 23S rRNA [K01980]
- 5S_rRNA (Bfl222): 5S rRNA [K01985]

Name of this pathway: Ribosome - Candidatus Blochmanniella floridana
KEGG pathway bfl03010
Class: Genetic Information Processing > Translation
